L-phenylalanine biosynthesis in Streptomyces dangxiongensis

Class: Amino-acid biosynthesis. Proteins placed by automatic annotation (unreviewed entries).

Sub-pathway: phenylpyruvate from prephenate
Step 1 of 1: prephenate dehydratase (EC 4.2.1.51). Genes: pheA (D9753_18025, A0A3G2JDT3)
  prephenate + H(+) = 3-phenylpyruvate + CO2 + H2O [RHEA:21648]
